ecModel (Yeast-Species-GEMs, ec_Schizosaccharomyces_pombe_GEM): Biosynthesis of antibiotics (part 1 of 3)
Organism: Schizosaccharomyces pombe
476 reactions and 192 genes.

reaction | equation | compartment | EC | gene rule | PMID
2-deoxy-D-arabino-heptulosonate 7-phosphate synthetase (arm) | D-erythrose 4-phosphate + H2O + phosphoenolpyruvate -> pmet_r_0020 | mitochondrion | - | ARO3 or ARO4 | -
2-deoxy-D-arabino-heptulosonate 7-phosphate synthetase (No1) | pmet_r_0020 [mitochondrion] + 2.2769e-06 prot_Q09755 [cytoplasm] -> 7-phospho-2-dehydro-3-deoxy-D-arabino-heptonic acid [mitochondrion] + phosphate [mitochondrion] | several | - | ARO3 | -
2-deoxy-D-arabino-heptulosonate 7-phosphate synthetase (No2) | pmet_r_0020 [mitochondrion] + 2.2769e-06 prot_Q9UT09 [cytoplasm] -> 7-phospho-2-dehydro-3-deoxy-D-arabino-heptonic acid [mitochondrion] + phosphate [mitochondrion] | several | - | ARO4 | -
2-oxo-4-methyl-3-carboxypentanoate decarboxylation (No1) | (2S)-2-isopropyl-3-oxosuccinate + H+ + 2.2474e-07 prot_P47176 -> 4-methyl-2-oxopentanoate + carbon dioxide | cytoplasm | - | BAT2 | -
4-methyl-2-oxopentanoate decarboxylase (No1) | 4-methyl-2-oxopentanoate + H+ + 1.3419e-06 prot_Q09737 -> 3-methylbutanal + carbon dioxide | cytoplasm | - | THI3 | -
aldehyde dehydrogenase (isoamyl alcohol, NAD) (arm) | 3-methylbutanal + H+ + NADH -> pmet_r_0179 | cytoplasm | - | ADH5 or SFA1 or ADH1 | -
aldehyde dehydrogenase (isoamyl alcohol, NAD) (No1) | 3.1281e-05 prot_P38113 + pmet_r_0179 -> isoamylol + NAD | cytoplasm | - | ADH5 | -
aldehyde dehydrogenase (isoamyl alcohol, NAD) (No2) | 2.8993e-08 prot_O74540 + pmet_r_0179 -> isoamylol + NAD | cytoplasm | - | SFA1 | -
aldehyde dehydrogenase (isoamyl alcohol, NAD) (No3) | 3.1281e-05 prot_P00330 + pmet_r_0179 -> isoamylol + NAD | cytoplasm | - | ADH1 | -
aldehyde dehydrogenase (isoamyl alcohol, NADP) (No1) | 3-methylbutanal + H+ + NADPH + 2.8993e-08 prot_P25377 -> isoamylol + NADP(+) | cytoplasm | - | ADH7 | -
aldehyde dehydrogenase (acetaldehyde, NADP) (No1) | acetaldehyde + H2O + NADP(+) + 0.00037037 prot_P54115 -> acetate + 2 H+ + NADPH | cytoplasm | - | ALD6 | -
acetyl-CoA synthetase (arm) | acetate + ATP + coenzyme A -> pmet_r_0112 | cytoplasm | - | ACS1 or ACS2 | -
acetyl-CoA synthetase (No1) | pmet_r_0112 + 2.9551e-08 prot_P78773 -> acetyl-CoA + AMP + diphosphate | cytoplasm | - | ACS1 | -
acetyl-CoA C-acetyltransferase (No1) | 2 acetyl-CoA + 3.0864e-07 prot_Q9UQW6 -> acetoacetyl-CoA + coenzyme A | cytoplasm | - | ERG10 | -
hydroxymethylglutaryl CoA synthase (No1) | acetoacetyl-CoA + acetyl-CoA + H2O + 0.00066934 prot_P54874 -> 3-hydroxy-3-methylglutaryl-CoA + coenzyme A + H+ | cytoplasm | - | ERG13 | -
hydroxymethylglutaryl CoA reductase (arm) | 3-hydroxy-3-methylglutaryl-CoA + 2 H+ + 2 NADPH -> pmet_r_0558 | cytoplasm | - | HMG2 or HMG1 | -
hydroxymethylglutaryl CoA reductase (No1) | pmet_r_0558 + 0.012077 prot_P12684 -> (R)-mevalonate + coenzyme A + 2 NADP(+) | cytoplasm | - | HMG2 | -
mevalonate kinase (atp) (No1) | (R)-mevalonate + ATP + 1.2684e-05 prot_Q09780 -> (R)-5-phosphomevalonic acid + ADP + H+ | cytoplasm | - | ERG12 | -
phosphomevalonate kinase (No1) | (R)-5-phosphomevalonic acid + ATP + 8.1699e-05 prot_Q9UT88 -> (R)-5-diphosphomevalonic acid + ADP | cytoplasm | - | ERG8 | -
mevalonate pyrophoshate decarboxylase (No1) | (R)-5-diphosphomevalonic acid + ATP + 5.6689e-05 prot_O13963 -> ADP + carbon dioxide + isopentenyl diphosphate + phosphate | cytoplasm | - | MVD1 | -
dimethylallyltranstransferase (No1) | isopentenyl diphosphate + prenyl diphosphate(3-) + 0.00025253 prot_O14230 -> diphosphate + geranyl diphosphate | cytoplasm | - | ERG20 | -
geranyltranstransferase (No1) | geranyl diphosphate + isopentenyl diphosphate + 0.00025253 prot_O14230 -> farnesyl diphosphate + diphosphate | cytoplasm | - | ERG20 | -
squalene synthase (No1) | 2 farnesyl diphosphate + H+ + NADPH + 0.00016835 prot_P36596 -> 2 diphosphate + NADP(+) + squalene | cytoplasm | - | ERG9 | -
aldehyde dehydrogenase (indole-3-acetaldehyde, NADP) (No1) | H2O + indol-3-ylacetaldehyde + NADP(+) + 6.1455e-05 prot_P54115 -> 2 H+ + indole-3-acetate + NADPH | cytoplasm | - | ALD6 | -
C-3 sterol dehydrogenase (No1) | NADP(+) + zymosterol intermediate 1c + 2.6773e-06 prot_O43050 -> carbon dioxide + H+ + NADPH + zymosterol intermediate 2 | cytoplasm | - | ERG26 | -
C-3 sterol keto reductase (zymosterol) (No1) | H+ + NADPH + zymosterol intermediate 2 + 0.00038052 prot_O74732 -> NADP(+) + zymosterol | cytoplasm | - | ERG27 | -
glucose 6-phosphate dehydrogenase (No1) | D-glucose 6-phosphate + NADP(+) + 3.3467e-06 prot_O00091 -> 6-O-phosphono-D-glucono-1,5-lactone + H+ + NADPH | cytoplasm | - | ZWF1 | -
6-phosphogluconolactonase (No1) | 6-O-phosphono-D-glucono-1,5-lactone + H2O + 8.2268e-08 prot_P53315 -> 6-phospho-D-gluconate + H+ | cytoplasm | - | SOL4 | -
phosphogluconate dehydrogenase (arm) | 6-phospho-D-gluconate + NADP(+) -> pmet_r_0889 | cytoplasm | - | GND2 or GND1 | -
phosphogluconate dehydrogenase (No1) | pmet_r_0889 + 3.8052e-06 prot_P78812 -> carbon dioxide + D-ribulose 5-phosphate + NADPH | cytoplasm | - | GND2 | -
ribose-5-phosphate isomerase (No1) | D-ribulose 5-phosphate + 0.00013889 prot_Q9UTL3 -> ribose-5-phosphate | cytoplasm | - | RKI1 | -
phosphoribosylpyrophosphate synthetase (arm) | ATP + ribose-5-phosphate -> pmet_r_0916 | cytoplasm | - | (PRS1 and PRS2) or (PRS1 and PRS4) or (PRS2 and PRS5) or (PRS4 and PRS5) | -
phosphoribosylpyrophosphate synthetase (No1) | pmet_r_0916 + 0.00042088 prot_P38620 + 0.00042088 prot_P41831 -> AMP + H+ + PRPP | cytoplasm | - | PRS1 and PRS2 | -
anthranilate phosphoribosyltransferase (No1) | anthranilate + PRPP + 9.5785e-05 prot_O60122 -> diphosphate + N-(5-phospho-beta-D-ribosyl)anthranilate | cytoplasm | - | TRP4 | -
phosphoribosylpyrophosphate amidotransferase (No1) | H2O + L-glutamine + PRPP + 0.0023148 prot_P41390 -> 5-phosphoribosylamine + diphosphate + L-glutamate | cytoplasm | - | ADE4 | -
phosphoribosylglycinamidine synthetase (No1) | 5-phosphoribosylamine + ATP + L-glycine + 3.9683e-05 prot_P20772 -> 5-phospho-ribosyl-glycineamide + ADP + H+ + phosphate | cytoplasm | - | ADE5,7 | -
glycinamide ribotide transformylase (No1) | 10-formyl-THF + 5-phospho-ribosyl-glycineamide + 3.7037e-05 prot_Q9UUK7 -> 5'-phosphoribosyl-N-formylglycineamide + H+ + THF | cytoplasm | - | ADE8 | -
5'-phosphoribosylformyl glycinamidine synthetase (No1) | 5'-phosphoribosyl-N-formylglycineamide + ATP + H2O + L-glutamine + 0.0055556 prot_O14228 -> 5'-phosphoribosyl-N-formylglycineamidine + ADP + H+ + L-glutamate + phosphate | cytoplasm | - | ADE6 | -
phopshoribosylaminoimidazole synthetase (No1) | 5'-phosphoribosyl-N-formylglycineamidine + ATP + 3.9683e-05 prot_P20772 -> 5'-phosphoribosyl-5-aminoimidazole + ADP + 2 H+ + phosphate | cytoplasm | - | ADE5,7 | -
2-aminoadipate transaminase (arm) | 2-oxoadipic acid + L-glutamate -> pmet_r_0018 | cytoplasm | - | ARO8 or BNA3 | -
2-aminoadipate transaminase (No1) | pmet_r_0018 + 2.3148e-07 prot_O14192 -> 2-oxoglutarate + L-2-aminoadipate | cytoplasm | - | ARO8 | -
aspartate transaminase (arm) | 2-oxoglutarate + L-aspartate -> pmet_r_0216 | cytoplasm | - | AAT2 or AAT1 | -
aspartate transaminase (No1) | pmet_r_0216 + 8.6266e-07 prot_O42652 -> L-glutamate + oxaloacetate | cytoplasm | - | AAT2 | -
glutamate 5-kinase (No1) | ATP + L-glutamate + 2.4123e-05 prot_O13810 -> ADP + L-gamma-glutamyl phosphate | cytoplasm | - | PRO1 | -
glutamate-5-semialdehyde dehydrogenase (No1) | H+ + L-gamma-glutamyl phosphate + NADPH + 3.1271e-06 prot_Q9UT44 -> L-glutamic 5-semialdehyde + NADP(+) + phosphate | cytoplasm | - | PRO2 | -
isocitrate dehydrogenase (NADP) (No1) | isocitrate + NADP(+) + 4.7646e-06 prot_P41939 -> 2-oxoglutarate + carbon dioxide + NADPH | cytoplasm | - | IDP2 | -
glutamate synthase (NADH2) (No1) | 2-oxoglutarate + H+ + L-glutamine + NADH + 6.6295e-06 prot_Q9C102 -> 2 L-glutamate + NAD | cytoplasm | - | GLT1 | -
histidinol-phosphate transaminase (No1) | 3-(imidazol-4-yl)-2-oxopropyl dihydrogen phosphate + L-glutamate + 8.9606e-08 prot_P36605 -> 2-oxoglutarate + L-histidinol phosphate | cytoplasm | - | HIS5 | -
isoleucine transaminase (No1) | 2-oxoglutarate + L-isoleucine + 2.584e-07 prot_P47176 -> (S)-3-methyl-2-oxopentanoate + L-glutamate | cytoplasm | - | BAT2 | -
3-methyl-2-oxopentanoate decarboxylase (arm) | (S)-3-methyl-2-oxopentanoate + H+ -> pmet_r_0064 | cytoplasm | - | THI3 or PDC6 or PDC1 or PDC5 | -
3-methyl-2-oxopentanoate decarboxylase (No1) | pmet_r_0064 + 1.3419e-06 prot_Q09737 -> 2-methylbutanal + carbon dioxide | cytoplasm | - | THI3 | -
aldehyde dehydrogenase (2-methylbutanol, NAD) (arm) | 2-methylbutanal + H+ + NADH -> pmet_r_0166 | cytoplasm | - | ADH5 or SFA1 or ADH1 | -
aldehyde dehydrogenase (2-methylbutanol, NAD) (No1) | pmet_r_0166 + 3.1281e-05 prot_P38113 -> 2-methylbutanol + NAD | cytoplasm | - | ADH5 | -
aldehyde dehydrogenase (2-methylbutanol, NAD) (No2) | pmet_r_0166 + 8.9606e-07 prot_O74540 -> 2-methylbutanol + NAD | cytoplasm | - | SFA1 | -
aldehyde dehydrogenase (2-methylbutanol, NAD) (No3) | pmet_r_0166 + 3.1281e-05 prot_P00330 -> 2-methylbutanol + NAD | cytoplasm | - | ADH1 | -
aldehyde dehydrogenase (2-methylbutanol, NADP) (arm) | 2-methylbutanal + H+ + NADPH -> pmet_r_0168 | cytoplasm | - | ADH7 or YPR1 | -
aldehyde dehydrogenase (2-methylbutanol, NADP) (No1) | pmet_r_0168 + 4.2735e-05 prot_P25377 -> 2-methylbutanol + NADP(+) | cytoplasm | - | ADH7 | -
prephenate dehydrogenase (NADP) (No1) | NADP(+) + prephenate + 1.0562e-05 prot_O60078 -> 3-(4-hydroxyphenyl)pyruvate + carbon dioxide + NADPH | cytoplasm | - | TYR1 | -
tyrosine transaminase (No1) | 3-(4-hydroxyphenyl)pyruvate + L-glutamate + 2.3148e-07 prot_O14192 -> 2-oxoglutarate + L-tyrosine | cytoplasm | - | ARO8 | -
L-erythro-4-hydroxyglutamate:2-oxoglutarate aminotransferase (No1) | 2-oxoglutarate + erythro-4-hydroxy-L-glutamic acid + 8.6266e-07 prot_O42652 -> 4-hydroxy-2-oxoglutarate + L-glutamate | cytoplasm | - | AAT2 | -
phosphoserine transaminase (No1) | 3-phospho-hydroxypyruvate + L-glutamate + 0.00011156 prot_Q10349 -> 2-oxoglutarate + 3-phospho-serine | cytoplasm | - | SER1 | -
leucine transaminase (No1) | 2-oxoglutarate + L-leucine + 3.0933e-07 prot_P47176 -> 4-methyl-2-oxopentanoate + L-glutamate | cytoplasm | - | BAT2 | -
leucine transaminase (reversible) (No1) | 4-methyl-2-oxopentanoate + L-glutamate + 2.584e-07 prot_P47176 -> 2-oxoglutarate + L-leucine | cytoplasm | - | BAT2 | -
ornithine transaminase (No1) | 2-oxoglutarate + ornithine + 2.8534e-06 prot_Q9P7L5 -> L-glutamate + L-glutamic 5-semialdehyde | cytoplasm | - | CAR2 | -
saccharopine dehydrogenase (NADP, L-glutamate forming) (No1) | H+ + L-allysine + L-glutamate + NADPH + 8.4748e-07 prot_O59711 -> H2O + L-saccharopine + NADP(+) | cytoplasm | - | LYS9 | -
saccharopine dehydrogenase (NAD, L-lysine forming) (No1) | H2O + L-saccharopine + NAD + 1.4775e-05 prot_Q09694 -> 2-oxoglutarate + H+ + L-lysine + NADH | cytoplasm | - | LYS1 | -
phenylalanine transaminase (No1) | 2-oxoglutarate + L-phenylalanine + 2.3148e-07 prot_O14192 -> keto-phenylpyruvate + L-glutamate | cytoplasm | - | ARO8 | -
phenylalanine transaminase (reversible) (No1) | keto-phenylpyruvate + L-glutamate + 2.3148e-07 prot_O14192 -> 2-oxoglutarate + L-phenylalanine | cytoplasm | - | ARO8 | -
tryptophan transaminase (No1) | 2-oxoglutarate + L-tryptophan + 7.9365e-07 prot_O14192 -> indole-3-pyruvate + L-glutamate | cytoplasm | - | ARO8 | -
indole-3-pyruvate decarboxylase (arm) | H+ + indole-3-pyruvate -> pmet_r_0567 | cytoplasm | - | PDC6 or PDC1 or PDC5 | -
indole-3-pyruvate decarboxylase (No1) | 5.144e-05 prot_P26263 + pmet_r_0567 -> carbon dioxide + indol-3-ylacetaldehyde | cytoplasm | - | PDC6 | -
aldehyde dehydrogenase (tryptophol, NAD) (arm) | H+ + indol-3-ylacetaldehyde + NADH -> pmet_r_0186 | cytoplasm | - | ADH5 or SFA1 or ADH1 | -
aldehyde dehydrogenase (tryptophol, NAD) (No1) | 3.1281e-05 prot_P38113 + pmet_r_0186 -> NAD + tryptophol | cytoplasm | - | ADH5 | -
aldehyde dehydrogenase (tryptophol, NAD) (No2) | 8.9606e-07 prot_O74540 + pmet_r_0186 -> NAD + tryptophol | cytoplasm | - | SFA1 | -
aldehyde dehydrogenase (tryptophol, NAD) (No3) | 3.1281e-05 prot_P00330 + pmet_r_0186 -> NAD + tryptophol | cytoplasm | - | ADH1 | -
indole-3-pyruvate decarboxylase (No2) | 5.144e-05 prot_P06169 + pmet_r_0567 -> carbon dioxide + indol-3-ylacetaldehyde | cytoplasm | - | PDC1 | -
indole-3-pyruvate decarboxylase (No3) | 5.144e-05 prot_P16467 + pmet_r_0567 -> carbon dioxide + indol-3-ylacetaldehyde | cytoplasm | - | PDC5 | -
aspartate transaminase (reversible) (arm) | L-glutamate + oxaloacetate -> pmet_r_0216_REV | cytoplasm | - | AAT2 or AAT1 | -
aspartate transaminase (reversible) (No1) | 4.8393e-07 prot_O42652 + pmet_r_0216_REV -> 2-oxoglutarate + L-aspartate | cytoplasm | - | AAT2 | -
valine transaminase (No1) | 2-oxoglutarate + L-valine + 2.2474e-07 prot_P47176 -> 3-methyl-2-oxobutanoate + L-glutamate | cytoplasm | - | BAT2 | -
3-methyl-2-oxobutanoate decarboxylase (arm) | 3-methyl-2-oxobutanoate + H+ -> pmet_r_0062 | cytoplasm | - | PDC6 or PDC1 or PDC5 | -
3-methyl-2-oxobutanoate decarboxylase (No1) | pmet_r_0062 + 4.8733e-07 prot_P26263 -> carbon dioxide + isobutyraldehyde | cytoplasm | - | PDC6 | -
aldehyde dehydrogenase (isobutyl alcohol, NAD) (arm) | H+ + isobutyraldehyde + NADH -> pmet_r_0182 | cytoplasm | - | ADH5 or SFA1 or ADH1 | -
aldehyde dehydrogenase (isobutyl alcohol, NAD) (No1) | 3.1281e-05 prot_P38113 + pmet_r_0182 -> isobutanol + NAD | cytoplasm | - | ADH5 | -
aldehyde dehydrogenase (isobutyl alcohol, NAD) (No2) | 8.9606e-07 prot_O74540 + pmet_r_0182 -> isobutanol + NAD | cytoplasm | - | SFA1 | -
aldehyde dehydrogenase (isobutyl alcohol, NAD) (No3) | 3.1281e-05 prot_P00330 + pmet_r_0182 -> isobutanol + NAD | cytoplasm | - | ADH1 | -
aldehyde dehydrogenase (isobutyl alcohol, NADP) (No1) | H+ + isobutyraldehyde + NADPH + 4.2735e-05 prot_P25377 -> isobutanol + NADP(+) | cytoplasm | - | ADH7 | -
3-methyl-2-oxobutanoate decarboxylase (No2) | pmet_r_0062 + 4.8733e-07 prot_P06169 -> carbon dioxide + isobutyraldehyde | cytoplasm | - | PDC1 | -
3-methyl-2-oxobutanoate decarboxylase (No3) | pmet_r_0062 + 4.8733e-07 prot_P16467 -> carbon dioxide + isobutyraldehyde | cytoplasm | - | PDC5 | -
valine transaminase (reversible) (No1) | 3-methyl-2-oxobutanoate + L-glutamate + 2.584e-07 prot_P47176 -> 2-oxoglutarate + L-valine | cytoplasm | - | BAT2 | -
2-aminoadipate transaminase (reversible) (arm) | 2-oxoglutarate + L-2-aminoadipate -> pmet_r_0018_REV | cytoplasm | - | ARO8 or BNA3 | -
2-aminoadipate transaminase (reversible) (No1) | 9.992e-07 prot_O14192 + pmet_r_0018_REV -> 2-oxoadipic acid + L-glutamate | cytoplasm | - | ARO8 | -
isoleucine transaminase (reversible) (No1) | (S)-3-methyl-2-oxopentanoate + L-glutamate + 2.584e-07 prot_P47176 -> 2-oxoglutarate + L-isoleucine | cytoplasm | - | BAT2 | -
isocitrate dehydrogenase (NADP) (reversible) (No1) | 2-oxoglutarate + carbon dioxide + NADPH + 3.858e-06 prot_P41939 -> isocitrate + NADP(+) | cytoplasm | - | IDP2 | -
cis-aconitate(3-) to isocitrate (reversible) (No1) | isocitrate + 0.00025253 prot_P19414 -> cis-aconitate + H2O | cytoplasm | - | ACO1 | -
cis-aconitate(3-) to isocitrate (No1) | cis-aconitate + H2O + 8.4175e-05 prot_P19414 -> isocitrate | cytoplasm | - | ACO1 | -
citrate to cis-aconitate(3-), cytoplasmic (reversible) (No1) | cis-aconitate + H2O + 8.4175e-05 prot_P19414 -> citrate | cytoplasm | - | ACO1 | -
citrate to cis-aconitate(3-), cytoplasmic (No1) | citrate + 5.2411e-05 prot_P19414 -> cis-aconitate + H2O | cytoplasm | - | ACO1 | -
tyrosine transaminase (reversible) (No1) | 2-oxoglutarate + L-tyrosine + 5.5556e-07 prot_O14192 -> 3-(4-hydroxyphenyl)pyruvate + L-glutamate | cytoplasm | - | ARO8 | -
2-aminoadipate transaminase (reversible) (No2) | 4.5612e-05 prot_O14209 + pmet_r_0018_REV -> 2-oxoadipic acid + L-glutamate | cytoplasm | - | BNA3 | -
argininosuccinate synthase (No1) | ATP + L-aspartate + L-citrulline + 1.6101e-05 prot_O94354 -> (N(omega)-L-arginino)succinic acid + AMP + diphosphate + H+ | cytoplasm | - | ARG1 | -
argininosuccinate lyase (No1) | (N(omega)-L-arginino)succinic acid + 9.4805e-08 prot_P04076 -> fumarate + L-arginine | cytoplasm | - | ARG4 | -
fumarase, cytoplasmic (No1) | fumarate + H2O + 1.3603e-06 prot_O94552 -> (S)-malate | cytoplasm | - | FUM1 | -
fumarase, cytoplasmic (reversible) (No1) | (S)-malate + 6.0386e-07 prot_O94552 -> fumarate + H2O | cytoplasm | - | FUM1 | -
adenylosuccinate lyase (reversible) (No1) | AMP + fumarate + 9.5785e-05 prot_O60105 -> adenylo-succinate | cytoplasm | - | ADE13 | -
adenylosuccinate lyase (No1) | adenylo-succinate + 3.7037e-05 prot_O60105 -> AMP + fumarate | cytoplasm | - | ADE13 | -
argininosuccinate lyase (reversible) (No1) | fumarate + L-arginine + 9.4805e-08 prot_P04076 -> (N(omega)-L-arginino)succinic acid | cytoplasm | - | ARG4 | -
argininosuccinate synthase (reversible) (No1) | (N(omega)-L-arginino)succinic acid + AMP + diphosphate + H+ + 1.6101e-05 prot_O94354 -> ATP + L-aspartate + L-citrulline | cytoplasm | - | ARG1 | -
aspartate kinase (No1) | ATP + L-aspartate + 1.2237e-06 prot_O60163 -> 4-phospho-L-aspartate + ADP | cytoplasm | - | HOM3 | -
aspartate-semialdehyde dehydrogenase (No1) | 4-phospho-L-aspartate + H+ + NADPH + 0.0023148 prot_P78780 -> L-aspartate 4-semialdehyde + NADP(+) + phosphate | cytoplasm | - | HOM2 | -
homoserine dehydrogenase (NADH) (No1) | H+ + L-aspartate 4-semialdehyde + NADH + 1.2302e-05 prot_O94671 -> L-homoserine + NAD | cytoplasm | - | HOM6 | -
homoserine O-trans-acetylase (No1) | acetyl-CoA + L-homoserine + 2.8935e-05 prot_O60062 -> coenzyme A + O-acetyl-L-homoserine | cytoplasm | - | MET2 | -
cystathionine gamma-synthase (No1) | L-cysteine + O-acetyl-L-homoserine + 2.2957e-06 prot_P47164 -> acetate + H+ + L-cystathionine | cytoplasm | - | STR2 | -
O-succinylhomoserine lyase (L-cysteine) (reversible) (arm) | H+ + L-cystathionine + succinate -> pmet_r_0815_REV | cytoplasm | - | YLL058W or YML082W | -
O-succinylhomoserine lyase (L-cysteine) (reversible) (No1) | 2.2957e-06 prot_Q12198 + pmet_r_0815_REV -> L-cysteine + O-succinyl-L-homoserine | cytoplasm | - | YLL058W | -
O-succinylhomoserine lyase (L-cysteine) (arm) | L-cysteine + O-succinyl-L-homoserine -> pmet_r_0815 | cytoplasm | - | YLL058W or YML082W | -
O-succinylhomoserine lyase (L-cysteine) (No1) | pmet_r_0815 + 2.2957e-06 prot_Q12198 -> H+ + L-cystathionine + succinate | cytoplasm | - | YLL058W | -
O-succinylhomoserine lyase (L-cysteine) (No2) | pmet_r_0815 + 2.2957e-06 prot_O74314 -> H+ + L-cystathionine + succinate | cytoplasm | - | YML082W | -
O-succinylhomoserine lyase (L-cysteine) (reversible) (No2) | 2.2957e-06 prot_O74314 + pmet_r_0815_REV -> L-cysteine + O-succinyl-L-homoserine | cytoplasm | - | YML082W | -
O-acetylhomoserine (thiol)-lyase (No1) | methanethiol + O-acetyl-L-homoserine + 1.1574e-06 prot_O13326 -> acetate + H+ + L-methionine | cytoplasm | - | MET17 | -
O-acetylhomoserine (thiol)-lyase (No1) | hydrogen sulfide + O-acetyl-L-homoserine + 1.1574e-06 prot_O13326 -> acetate + H+ + L-homocysteine | cytoplasm | - | MET17 | -
homoserine dehydrogenase (NADP) (No1) | H+ + L-aspartate 4-semialdehyde + NADPH + 1.2302e-05 prot_O94671 -> L-homoserine + NADP(+) | cytoplasm | - | HOM6 | -
phosphoribosyl amino imidazolesuccinocarbozamide synthetase (No1) | ATP + L-aspartate + phosphoribosyl-carboxy-aminoimidazole + 3.5879e-06 prot_Q9UUB4 -> 5'-phosphoribosyl-4-(N-succinocarboxamide)-5-aminoimidazole + ADP + H+ + phosphate | cytoplasm | - | ADE1 | -
adenylosuccinate lyase (AICAR) (No1) | 5'-phosphoribosyl-4-(N-succinocarboxamide)-5-aminoimidazole + 3.7037e-05 prot_O60105 -> AICAR + fumarate | cytoplasm | - | ADE13 | -
phosphoribosylaminoimidazolecarboxamide formyltransferase (arm) | 10-formyl-THF + AICAR -> pmet_r_0912 | cytoplasm | - | ADE16 or ADE17 | -
phosphoribosylaminoimidazolecarboxamide formyltransferase (No1) | 3.23e-05 prot_P54113 + pmet_r_0912 -> phosphoribosyl-formamido-carboxamide + THF | cytoplasm | - | ADE16 | -
inosine monophosphate cyclohydrolase (arm) | phosphoribosyl-formamido-carboxamide -> pmet_r_0570 | cytoplasm | - | ADE16 or ADE17 | -
inosine monophosphate cyclohydrolase (No1) | pmet_r_0570 + 3.23e-05 prot_P54113 -> H2O + IMP | cytoplasm | - | ADE16 | -
inosine monophosphate cyclohydrolase (reversible) (arm) | H2O + IMP -> pmet_r_0570_REV | cytoplasm | - | ADE16 or ADE17 | -
inosine monophosphate cyclohydrolase (reversible) (No1) | 3.23e-05 prot_P54113 + pmet_r_0570_REV -> phosphoribosyl-formamido-carboxamide | cytoplasm | - | ADE16 | -
phosphoribosylaminoimidazolecarboxamide formyltransferase (reversible) (arm) | phosphoribosyl-formamido-carboxamide + THF -> pmet_r_0912_REV | cytoplasm | - | ADE16 or ADE17 | -
phosphoribosylaminoimidazolecarboxamide formyltransferase (reversible) (No1) | 3.23e-05 prot_P54113 + pmet_r_0912_REV -> 10-formyl-THF + AICAR | cytoplasm | - | ADE16 | -
phosphoribosylaminoimidazolecarboxamide formyltransferase (reversible) (No2) | 3.23e-05 prot_O74928 + pmet_r_0912_REV -> 10-formyl-THF + AICAR | cytoplasm | - | ADE17 | -
inosine monophosphate cyclohydrolase (reversible) (No2) | 3.23e-05 prot_O74928 + pmet_r_0570_REV -> phosphoribosyl-formamido-carboxamide | cytoplasm | - | ADE17 | -
inosine monophosphate cyclohydrolase (No2) | pmet_r_0570 + 3.23e-05 prot_O74928 -> H2O + IMP | cytoplasm | - | ADE17 | -
glycine hydroxymethyltransferase (No1) | L-serine + THF + 1.8519e-05 prot_P37291 -> 5,10-methylenetetrahydrofolate + H2O + L-glycine | cytoplasm | - | SHM2 | -
glycine hydroxymethyltransferase (reversible) (No1) | 5,10-methylenetetrahydrofolate + H2O + L-glycine + 1.7581e-05 prot_P37291 -> L-serine + THF | cytoplasm | - | SHM2 | -
tryptophan synthase (indoleglycerol phosphate) (No1) | 1-C-(indol-3-yl)glycerol 3-phosphate + L-serine + 0.012456 prot_O13831 -> glyceraldehyde 3-phosphate + H2O + L-tryptophan | cytoplasm | - | TRP5 | -
glyceraldehyde-3-phosphate dehydrogenase (arm) | glyceraldehyde 3-phosphate + NAD + phosphate -> pmet_r_0486 | cytoplasm | - | TDH3 or TDH1 or TDH2 | -
glyceraldehyde-3-phosphate dehydrogenase (No1) | pmet_r_0486 + 9.5785e-06 prot_P00359 -> 1,3-bisphospho-D-glycerate + H+ + NADH | cytoplasm | - | TDH3 | -
diphosphoglyceromutase (No1) | 1,3-bisphospho-D-glycerate + 3.3875e-06 prot_P36623 -> 2,3-bisphospho-D-glyceric acid + H+ | cytoplasm | - | GPM1 | -
diphosphoglyceromutase (reversible) (No1) | 2,3-bisphospho-D-glyceric acid + H+ + 3.3875e-06 prot_P36623 -> 1,3-bisphospho-D-glycerate | cytoplasm | - | GPM1 | -
phosphoglycerate kinase (No1) | 1,3-bisphospho-D-glycerate + ADP + 2.8842e-07 prot_O60101 -> 3-phosphonato-D-glycerate(3-) + ATP | cytoplasm | - | PGK1 | -
phosphoglycerate dehydrogenase (arm) | 3-phosphonato-D-glycerate(3-) + NAD -> pmet_r_0891 | cytoplasm | - | SER3 or SER33 | -
phosphoglycerate dehydrogenase (No1) | pmet_r_0891 + 8.9318e-07 prot_P40054 -> 3-phospho-hydroxypyruvate + H+ + NADH | cytoplasm | - | SER3 | -
phosphoglycerate dehydrogenase (No2) | pmet_r_0891 + 8.9318e-07 prot_P87228 -> 3-phospho-hydroxypyruvate + H+ + NADH | cytoplasm | - | SER33 | -
phosphoglycerate mutase (arm) | 3-phosphonato-D-glycerate(3-) -> pmet_r_0893 | cytoplasm | - | YOR283W or GPM1 | -
phosphoglycerate mutase (No1) | pmet_r_0893 + 2.5253e-05 prot_O94461 -> 2-phospho-D-glyceric acid | cytoplasm | - | YOR283W | -
enolase (arm) | 2-phospho-D-glyceric acid -> pmet_r_0366 | cytoplasm | - | ERR2 or ENO1 or ENO2 or ERR3 or ERR1 | -
enolase (No1) | pmet_r_0366 + 1.2077e-06 prot_Q8NKC2 -> H2O + phosphoenolpyruvate | cytoplasm | - | ERR2 | -
3-deoxy-D-arabino-heptulosonate 7-phosphate synthetase (arm) | D-erythrose 4-phosphate + H2O + phosphoenolpyruvate -> pmet_r_0042 | cytoplasm | - | ARO4 or ARO3 | -
3-deoxy-D-arabino-heptulosonate 7-phosphate synthetase (No1) | 2.2769e-06 prot_Q9UT09 + pmet_r_0042 -> 7-phospho-2-dehydro-3-deoxy-D-arabino-heptonic acid + phosphate | cytoplasm | - | ARO4 | -
3-dehydroquinate synthase (No1) | 7-phospho-2-dehydro-3-deoxy-D-arabino-heptonic acid + 8.9606e-07 prot_Q9P7R0 -> 3-dehydroquinate + phosphate | cytoplasm | - | ARO1 | -
3-dehydroquinate dehydratase (No1) | 3-dehydroquinate + 8.9606e-07 prot_Q9P7R0 -> 3-dehydroshikimate + H2O | cytoplasm | - | ARO1 | -
shikimate dehydrogenase (No1) | 3-dehydroshikimate + H+ + NADPH + 2.898e-06 prot_Q9P7R0 -> NADP(+) + shikimate | cytoplasm | - | ARO1 | -
shikimate kinase (No1) | ATP + shikimate + 4.6296e-06 prot_Q9P7R0 -> 3-phosphoshikimic acid + ADP + H+ | cytoplasm | - | ARO1 | -
3-phosphoshikimate 1-carboxyvinyltransferase (No1) | 3-phosphoshikimic acid + phosphoenolpyruvate + 8.2672e-06 prot_Q9P7R0 -> 5-O-(1-carboxyvinyl)-3-phosphoshikimic acid + phosphate | cytoplasm | - | ARO1 | -
chorismate synthase (No1) | 5-O-(1-carboxyvinyl)-3-phosphoshikimic acid + 0.00031928 prot_O74413 -> chorismate + phosphate | cytoplasm | - | ARO2 | -
anthranilate synthase (No1) | chorismate + L-glutamine + 0.00047893 prot_O94582 + 0.00047893 prot_Q92370 -> anthranilate + H+ + L-glutamate + pyruvate | cytoplasm | - | TRP2 and TRP3 | -
pyruvate decarboxylase (arm) | H+ + pyruvate -> pmet_r_0959 | cytoplasm | - | PDC6 or PDC1 or PDC5 | -
pyruvate decarboxylase (No1) | 1.3419e-06 prot_P26263 + pmet_r_0959 -> acetaldehyde + carbon dioxide | cytoplasm | - | PDC6 | -
acetaldehyde condensation (arm) | 2 acetaldehyde -> pmet_r_0095 | cytoplasm | - | PDC6 or PDC1 or PDC5 | -
acetaldehyde condensation (No1) | 4.8733e-07 prot_P26263 + pmet_r_0095 -> (R)-acetoin | cytoplasm | - | PDC6 | -
acetaldehyde condensation (No2) | 4.8733e-07 prot_P06169 + pmet_r_0095 -> (R)-acetoin | cytoplasm | - | PDC1 | -
acetaldehyde condensation (No3) | 4.8733e-07 prot_P16467 + pmet_r_0095 -> (R)-acetoin | cytoplasm | - | PDC5 | -
pyruvate decarboxylase (acetoin-forming) (arm) | acetaldehyde + H+ + pyruvate -> pmet_r_0960 | cytoplasm | - | PDC6 or PDC1 or PDC5 | -
pyruvate decarboxylase (acetoin-forming) (No1) | 1.3419e-06 prot_P26263 + pmet_r_0960 -> (R)-acetoin + carbon dioxide | cytoplasm | - | PDC6 | -
pyruvate decarboxylase (acetoin-forming) (No2) | 1.3419e-06 prot_P06169 + pmet_r_0960 -> (R)-acetoin + carbon dioxide | cytoplasm | - | PDC1 | -
pyruvate decarboxylase (acetoin-forming) (No3) | 1.3419e-06 prot_P16467 + pmet_r_0960 -> (R)-acetoin + carbon dioxide | cytoplasm | - | PDC5 | -
alcohol dehydrogenase, (acetaldehyde to ethanol) (arm) | acetaldehyde + H+ + NADH -> pmet_r_2115 | cytoplasm | - | ADH5 or ADH1 | -
alcohol dehydrogenase, (acetaldehyde to ethanol) (No1) | 9.8155e-07 prot_P38113 + pmet_r_2115 -> ethanol + NAD | cytoplasm | - | ADH5 | -
alcohol dehydrogenase (ethanol to acetaldehyde) (No1) | ethanol + NAD + 3.1023e-07 prot_P00331 -> acetaldehyde + H+ + NADH | cytoplasm | - | ADH2 | -
alcohol dehydrogenase, (acetaldehyde to ethanol) (No2) | 9.8155e-07 prot_P00330 + pmet_r_2115 -> ethanol + NAD | cytoplasm | - | ADH1 | -
pyruvate decarboxylase (No2) | 1.3419e-06 prot_P06169 + pmet_r_0959 -> acetaldehyde + carbon dioxide | cytoplasm | - | PDC1 | -
pyruvate decarboxylase (No3) | 1.3419e-06 prot_P16467 + pmet_r_0959 -> acetaldehyde + carbon dioxide | cytoplasm | - | PDC5 | -
chorismate mutase (No1) | chorismate + 7.6947e-07 prot_O13739 -> prephenate | cytoplasm | - | ARO7 | -
prephenate dehydratase (No1) | H+ + prephenate + 1.4378e-07 prot_O14361 -> carbon dioxide + H2O + keto-phenylpyruvate | cytoplasm | - | PHA2 | -
3-deoxy-D-arabino-heptulosonate 7-phosphate synthetase (No2) | 2.2769e-06 prot_Q09755 + pmet_r_0042 -> 7-phospho-2-dehydro-3-deoxy-D-arabino-heptonic acid + phosphate | cytoplasm | - | ARO3 | -
pyruvate kinase (arm) | ADP + H+ + phosphoenolpyruvate -> pmet_r_0962 | cytoplasm | - | CDC19 or PYK2 | -
pyruvate kinase (No1) | pmet_r_0962 + 1.1973e-06 prot_P00549 -> ATP + pyruvate | cytoplasm | - | CDC19 | -